AMP biosynthesis via de novo pathway in Providencia stuartii

Class: Purine metabolism. Proteins placed by automatic annotation (unreviewed entries).

Sub-pathway: AMP from IMP
Step 1 of 2: adenylosuccinate synthase (EC 6.3.4.4). Genes: purA (A3Q29_14705, A0A1S1HVC0), purA (A3Q29_12510, A0A1S1HW00)
  IMP + L-aspartate + GTP = N(6)-(1,2-dicarboxyethyl)-AMP + GDP + phosphate + 2 H(+) [RHEA:15753]
Step 2 of 2: adenylosuccinate lyase (EC 4.3.2.2). Genes: A3Q29_17035 (A0A1S1HQA9)
  N(6)-(1,2-dicarboxyethyl)-AMP = fumarate + AMP [RHEA:16853]
  (2S)-2-[5-amino-1-(5-phospho-beta-D-ribosyl)imidazole-4-carboxamido]succinate = 5-amino-1-(5-phospho-beta-D-ribosyl)imidazole-4-carboxamide + fumarate [RHEA:23920]
